Adenosylcobalamin biosynthesis in Isobaculum melis

Class: Cofactor biosynthesis. Proteins placed by automatic annotation (unreviewed entries).

Sub-pathway: adenosylcobalamin from cob(II)yrinate a,c-diamide
Step 2 of 7: corrinoid adenosyltransferase (EC 2.5.1.17). Genes: SAMN04488559_12126 (A0A1H9U4C3)
  2 cob(II)yrinate a,c diamide + reduced [electron-transfer flavoprotein] + 2 ATP = 2 adenosylcob(III)yrinate a,c-diamide + 2 triphosphate + oxidized [electron-transfer flavoprotein] + 3 H(+) [RHEA:11528]
  2 cob(II)alamin + reduced [electron-transfer flavoprotein] + 2 ATP = 2 adenosylcob(III)alamin + 2 triphosphate + oxidized [electron-transfer flavoprotein] + 3 H(+) [RHEA:28671]
